Organism: Chryseobacterium piscicola. Proteins placed by automatic annotation (unreviewed entries).

Member: thymidylate synthase (EC 2.1.1.45). Genes: thyA (B0A70_13900, A0A1N7NM99)
  dUMP + (6R)-5,10-methylene-5,6,7,8-tetrahydrofolate = 7,8-dihydrofolate + dTMP [RHEA:12104]

Pathway: dTTP biosynthesis (pyrimidine metabolism) in Chryseobacterium piscicola.
